Carbohydrate metabolism > starch metabolism > granule initiation > initiation factor (PTST3)
Acer truncatum, MapMan bin assignment (PLAZA 5.0)

Identifier: 3.2.1.2
Parent bin: Carbohydrate metabolism > starch metabolism > granule initiation

Genes assigned to this bin (1):
- Atru.chr8.1789
